# Glycerophospholipid metabolism - Amycolatopsis albispora
KEGG pathway aab00564
Organism: Amycolatopsis albispora (Prokaryotes > Bacteria > Actinomycetota > Amycolatopsis)
The steps and any description are KEGG's general ones. This genome's genes are matched to them by orthology.
Class: Metabolism > Lipid metabolism

Phosphatidylcholine (PC) biosynthesis, PE => PC (module M00091, complete in this genome)
1. Phosphatidylethanolamine => Phosphatidyl-N-methylethanolamine. S-Adenosyl-L-methionine + Phosphatidylethanolamine <=> S-Adenosyl-L-homocysteine + Phosphatidyl-N-methylethanolamine (R02056, EC 2.1.1.17). Catalysed by phosphatidylethanolamine/phosphatidyl-N-methylethanolamine N-methyltransferase: A4R43_11690.
2. Phosphatidyl-N-methylethanolamine => Phosphatidyl-N-dimethylethanolamine. S-Adenosyl-L-methionine + Phosphatidyl-N-methylethanolamine <=> S-Adenosyl-L-homocysteine + Phosphatidyl-N-dimethylethanolamine (R03424, EC 2.1.1.71). Catalysed by phosphatidylethanolamine/phosphatidyl-N-methylethanolamine N-methyltransferase: A4R43_11690.
3. Phosphatidyl-N-dimethylethanolamine => Phosphatidylcholine. S-Adenosyl-L-methionine + Phosphatidyl-N-dimethylethanolamine <=> S-Adenosyl-L-homocysteine + Phosphatidylcholine (R01320, EC 2.1.1.71). Catalysed by phosphatidylethanolamine/phosphatidyl-N-methylethanolamine N-methyltransferase: A4R43_11690.

Phosphatidylethanolamine (PE) biosynthesis, PA => PS => PE (module M00093, complete in this genome)
1. Phosphatidate => CDP-diacylglycerol. CTP + Phosphatidate <=> Diphosphate + CDP-diacylglycerol (R01799, EC 2.7.7.41). Catalysed by phosphatidate cytidylyltransferase: A4R43_18375.
2. CDP-diacylglycerol => Phosphatidylserine. CDP-diacylglycerol + L-Serine <=> CMP + Phosphatidylserine (R01800, EC 2.7.8.8). Catalysed by CDP-diacylglycerol---serine O-phosphatidyltransferase: A4R43_26105.
3. Phosphatidylserine => Phosphatidylethanolamine. Phosphatidylserine <=> Phosphatidylethanolamine + CO2 (R02055, EC 4.1.1.65). Catalysed by phosphatidylserine decarboxylase: A4R43_26100.

Further reactions
- 1,2-Diacyl-sn-glycerol => Phosphatidate. ATP + 1,2-Diacyl-sn-glycerol <=> ADP + Phosphatidate (R02240, EC 2.7.1.107). Catalysed by diacylglycerol kinase (ATP): A4R43_10720.
- Phosphatidylcholine => Choline phosphate + 1,2-Diacyl-sn-glycerol. Phosphatidylcholine + H2O <=> 1,2-Diacyl-sn-glycerol + Choline phosphate (R01312, EC 3.1.4.3). Catalysed by phospholipase C: A4R43_04505.
- sn-Glycero-3-phosphocholine => sn-Glycerol 3-phosphate + Choline. sn-Glycero-3-phosphocholine + H2O <=> Choline + sn-Glycerol 3-phosphate (R01030, EC 3.1.4.46). Catalysed by glycerophosphoryl diester phosphodiesterase: A4R43_08405, A4R43_31075, A4R43_31665.
- sn-Glycerol 3-phosphate <=> Glycerone phosphate. sn-Glycerol 3-phosphate + NAD+ <=> Glycerone phosphate + NADH + H+ (R00842, EC 1.1.1.94). Catalysed by glycerol-3-phosphate dehydrogenase (NAD(P)+): A4R43_19555.
- 1-Acyl-sn-glycerol 3-phosphate => Phosphatidate. Phosphatidate + CoA <=> 1-Acyl-sn-glycerol 3-phosphate + Acyl-CoA (R02241, EC 2.3.1.51). Catalysed by 1-acyl-sn-glycerol-3-phosphate acyltransferase: A4R43_14140, A4R43_16335, A4R43_32300.
- sn-Glycerol 3-phosphate <=> Glycerone phosphate. sn-Glycerol 3-phosphate + NADP+ <=> Glycerone phosphate + NADPH + H+ (R00844, EC 1.1.1.94). Catalysed by glycerol-3-phosphate dehydrogenase (NAD(P)+): A4R43_19555.
- sn-Glycerol 3-phosphate <=> Glycerone phosphate. sn-Glycerol 3-phosphate + FAD <=> Glycerone phosphate + FADH2 (R00848, EC 1.1.5.3). Catalysed by glycerol-3-phosphate dehydrogenase: A4R43_25505, A4R43_35020.
- Phosphatidylethanolamine => Ethanolamine phosphate + 1,2-Diacyl-sn-glycerol. Phosphatidylethanolamine + H2O <=> 1,2-Diacyl-sn-glycerol + Ethanolamine phosphate (R02052, EC 3.1.4.3). Catalysed by phospholipase C: A4R43_04505.
- sn-Glycero-3-phosphoethanolamine => Ethanolamine + sn-Glycerol 3-phosphate. sn-Glycero-3-phosphoethanolamine + H2O <=> Ethanolamine + sn-Glycerol 3-phosphate (R01470, EC 3.1.4.46). Catalysed by glycerophosphoryl diester phosphodiesterase: A4R43_08405, A4R43_31075, A4R43_31665.
- CDP-diacylglycerol => Phosphatidylglycerophosphate. CDP-diacylglycerol + sn-Glycerol 3-phosphate <=> CMP + Phosphatidylglycerophosphate (R01801, EC 2.7.8.5). Catalysed by CDP-diacylglycerol---glycerol-3-phosphate 3-phosphatidyltransferase: A4R43_41300.
- Phosphatidylglycerol => 1,2-Diacyl-sn-glycerol + 1,2-Diacyl-sn-glycerol. Phosphatidylglycerol + H2O <=> 1,2-Diacyl-sn-glycerol + sn-Glycerol 3-phosphate (R02027, EC 3.1.4.3). Catalysed by phospholipase C: A4R43_04505.
- CDP-diacylglycerol + Phosphatidylglycerol => Cardiolipin. Phosphatidylglycerol + CDP-diacylglycerol <=> Cardiolipin + CMP (R02030, EC 2.7.8.41). Catalysed by cardiolipin synthase (CMP-forming): A4R43_11265.

Modules complete in this genome
- Phosphatidylcholine (PC) biosynthesis, PE => PC (M00091)
- Phosphatidylethanolamine (PE) biosynthesis, PA => PS => PE (M00093)
